EMBL GEMs Marinomonas mediterranea MMB 1, a genome-scale metabolic model of Marinomonas mediterranea MMB 1: subsystems with one or two reactions
The model file names no subsystems; reactions are grouped by the subsystem or pathway that their identifiers have in BiGG, VMH, KEGG or MetaCyc, so a group may be only a fragment of its pathway.

Ubiquinone and other terpenoid-quinone biosynthesis
1. 2 succinyl 6 hydroxy 2 4 cyclohexadiene 1 carboxylate synthase (2S6HCCi), EC 2.2.1.9, 2.5.1.64, 4.1.1.71
   2-Oxoglutarate + H+ + Isochorismate → 2-Succinyl-6-hydroxy-2,4-cyclohexadiene-1-carboxylate + CO2 + Pyruvate  (cytosol)

Benzoate degradation
1. 3-oxoadipyl-CoA thiolase (3OXCOAT), EC 2.3.1.174
   CoA + 3-Oxoadipyl-CoA → Acetyl-CoA + Succinyl-CoA  (cytosol)
   Genes: WP_013659638.1 or WP_013662750.1

Urea cycle and metabolism of amino groups
1. 4-Aminobutyraldehyde:NAD+ oxidoreductase (4ABUTD), EC 1.2.1.3
   4-Aminobutanal + H2O + NADP+ → 4-Aminobutanoate + 2 H+ + NADPH  (cytosol)
   Genes: WP_013660804.1

Tyrosine metabolism
1. 5 carboxymethyl 2 hydroxymuconate delta isomerase (5CM2HMUDI), EC 5.3.3.10
   5-Carboxymethyl-2-hydroxymuconate → 5-Carboxy-2-oxohept-3-enedioate  (cytosol)
2. 2-hydroxyhepta-2,4-diene-1,7-dioate isomerase (HHDDI)
   2-Hydroxyhepta-2-4-dienedioate ⇌ 2-Oxohept-3-ene-1,7-dioate  (cytosol)
   Genes: WP_013661341.1

Aminosugars metabolism
1. Phosphoacetylglucosamine mutase (ACGAMPM), EC 5.4.2.3
   N-Acetyl-D-glucosamine 6-phosphate ⇌ N-Acetyl-D-glucosamine 1-phosphate  (cytosol)

Thiamine metabolism
1. 4 amino 5 hydroxymethyl 2 methylpyrimidine synthetase (AHMMPS)
   5-amino-1-(5-phospho-D-ribosyl)imidazole + 2 H+ → 4-Amino-5-hydroxymethyl-2-methylpyrimidine + Glycolaldehyde + Phosphate  (cytosol)

TCA cycle
1. Pyruvate dehydrogenase (dihydrolipoamide dehydrogenase) reversible (PDHcr), EC 1.8.1.4
   NAD+ + Dihydrolipoamide → H+ + NADH + Lipoamide  (cytosol)
   Genes: WP_013660686.1 or WP_013662958.1
2. Oxoglutarate dehydrogenase (lipoamide) (AKGDa), EC 1.2.4.2
   2-Oxoglutarate + H+ + Lipoamide ⇌ CO2 + S Succinyldihydrolipoamide  (cytosol)
   Genes: WP_013660684.1

Stickland Reaction
1. D-alanine transaminase (ALATA_D), EC 2.6.1.21
   2-Oxoglutarate + D-Alanine ⇌ D-Glutamate + Pyruvate  (cytosol)
   Genes: WP_013659299.1

Redox Metabolism
1. Peroxidase (multiple substrates) (PRDX), EC 1.11.1.7
   Hydrogen peroxide + Methanol → Formaldehyde + 2 H2O  (cytosol)
   Genes: WP_013660270.1
2. Aldehyde dehydrogenase  formaldehyde  NAD (ALDD1), EC 1.2.1.46
   Formaldehyde + H2O + NAD+ → Formate + 2 H+ + NADH  (cytosol)
   Genes: WP_013661569.1

Sulfur metabolism
1. Aminoacetaldehyde oxidation (ALDD31)
   Aminoacetaldehyde + H2O + NAD+ → Glycine + 2 H+ + NADH  (cytosol)
   Genes: WP_013660804.1
2. Sulfite reductase (NADPH2) (SULRi), EC 1.8.1.2
   5 H+ + 3 NADPH + Sulfite → 3 H2O + Hydrogen sulfide + 3 NADP+  (cytosol)
   Genes: WP_013660286.1 and WP_013661461.1

Phenylalanine, tyrosine and tryptophan biosynthesis
1. Anthranilate synthase 2 (ANS2), EC 4.1.3.27
   Chorismate + Ammonium → Anthranilate + H+ + H2O + Pyruvate  (cytosol)
   Genes: WP_013662679.1 and WP_013662680.1

Glycine, serine and threonine metabolism
1. Betaine-aldehyde dehydrogenase (BETALDHx), EC 1.2.1.8
   Betaine aldehyde + H2O + NAD+ → Glycine betaine + 2 H+ + NADH  (cytosol)
   Genes: WP_013659670.1 or WP_013660119.1 or WP_013661569.1
2. SER AL (SER_AL), EC 4.3.1.19
   L-Serine → H+ + Pyruvate + Ammonia  (cytosol)
   Genes: WP_013662863.1

Alternate Carbon and Nitrogen source, Amines and Polyamines Metabolism
1. Betaine-aldehyde dehydrogenase (BETALDHy), EC 1.2.1.8
   Betaine aldehyde + H2O + NADP+ → Glycine betaine + 2 H+ + NADPH  (cytosol)
   Genes: WP_013659670.1 or WP_013661569.1
2. CHOLINE-SULFATASE-RXN (CHOLSH), EC 3.1.6.6
   H2O + Choline sulfate → Choline + H+ + Sulfate  (cytosol)
   Genes: WP_013663028.1

Other Amino Acid Metabolism
1. Choline dehydrogenase (CHOLD), EC 1.1.1.1
   Choline + NAD+ → Betaine aldehyde + H+ + NADH  (cytosol)
   Genes: WP_013661498.1 or WP_041648135.1
2. D amino acid oxidase (DALAOX), EC 1.4.3.3
   D-Alanine + H2O + O2 → Hydrogen peroxide + Ammonium + Pyruvate  (cytosol)
   Genes: WP_013661592.1

Transport, ABC system
1. Choline sulfate ABC transporter (CHOLSabc)
   ATP [cytosol] + H2O [cytosol] + Choline sulfate [periplasm] → ADP [cytosol] + H+ [cytosol] + Phosphate [cytosol] + Choline sulfate [cytosol]
   Genes: WP_013663027.1 and WP_013663030.1
2. Urea transport via ABC system (periplasm) (UREAabcpp)
   ATP [cytosol] + H2O [cytosol] + Urea [periplasm] → ADP [cytosol] + H+ [cytosol] + Phosphate [cytosol] + Urea [cytosol]
   Genes: WP_013659327.1 and WP_013659329.1 and WP_013659330.1 and WP_013659331.1 and WP_049787804.1

Putative Transporters
1. Cyanate transport via proton symport (CYNTt2)
   Cyanate [extracellular space] + H+ [extracellular space] → Cyanate [cytosol] + H+ [cytosol]
   Genes: WP_013663227.1
2. 3-phenylpropionate transport via proton symport, reversible (PPPNt2r)
   H+ [extracellular space] + Phenylpropanoate [extracellular space] ⇌ H+ [cytosol] + Phenylpropanoate [cytosol]
   Genes: WP_013661424.1

Fatty Acid Metabolism
1. Palmitoyl CoA desaturase  n C160CoA   n C161CoA (DESAT16), EC 1.14.19.1
   H+ + NADPH + O2 + Palmitoyl-CoA (n-C16:0CoA) → 2 H2O + Hexadecenoyl-CoA (n-C16:1CoA) + NADP+  (cytosol)
2. FAS200
   3 H+ + Malonyl-CoA + 2 NADPH + Octadecanoate (n-C18:0) → CO2 + CoA + H2O + 2 NADP+ + Arachidic acid  (cytosol)

Riboflavin metabolism
1. GTP cyclohydrolase II (GTPCII)
   GTP + 3 H2O → Formate + 2 H+ + Diphosphate + 2 5 Diamino 6 hydroxy 4 5 phosphoribosylamino pyrimidine  (cytosol)
   Genes: WP_013659701.1 or WP_013661212.1
2. Diaminohydroxyphosphoribosylaminopyrimidine deaminase (DHPPDA)
   H+ + H2O + 2 5 Diamino 6 hydroxy 4 5 phosphoribosylamino pyrimidine → 5-Amino-6-(5'-phosphoribosylamino)uracil + Ammonium  (cytosol)
   Genes: WP_013659700.1

Methane metabolism
1. Formate dehydrogenase (FDH), EC 1.2.1.2
   Formate + NAD+ → CO2 + NADH  (cytosol)
   Genes: WP_013661733.1 and WP_013661734.1

Energy Metabolism
1. Quinon:iron(III) oxidoreductase (FERIRDe)
   2 Fe3+ [extracellular space] + Ubiquinol [cytosol] → 2 Fe2+ [extracellular space] + 2 H+ [extracellular space] + Ubiquinone [cytosol]
2. Flavodoxin : nadp reductase (FLNDPR2r)
   2 Flavodoxin reduced + H+ + NADH + 2 NADP+ ⇌ 2 Flavodoxin semi oxidized + NAD+ + 2 NADPH  (cytosol)

Photosynthesis
1. Ferredoxin---NADP+ reductase (FNOR), EC 1.18.1.2
   H+ + NADP+ + 2 Reduced ferredoxin ⇌ NADPH + 2 Oxidized ferredoxin  (cytosol)

Calvin cycle/Pentose phosphate pathway
1. Glyoxalase I; Ni-dependent (GLYOX_1), EC 4.4.1.5
   (R)-S-Lactoylglutathione ⇌ Reduced glutathione + Methylglyoxal  (cytosol)
   Genes: WP_013660797.1

Purine metabolism
1. Gnnuc (GNNUC), EC 3.2.2.8
   Guanosine + H2O → Guanine + D-Ribose  (cytosol)
   Genes: WP_013662054.1

Terpenoid backbone biosynthesis
1. Hydroxymethylglutaryl-CoA lyase (HMGL), EC 4.1.3.4
   Hydroxymethylglutaryl CoA → Acetoacetate + Acetyl-CoA  (cytosol)
   Genes: WP_013661359.1

Pyrimidine metabolism
1. ITP:cytidine 5'-phosphotransferase (ITCY), EC 2.7.1.48
   Cytidine + ITP → CMP + H+ + IDP  (cytosol)
   Genes: WP_013659342.1 or WP_013659769.1
2. Uridine kinase (ITP:Uridine) (URIK3), EC 2.7.1.48
   ITP + Uridine → H+ + IDP + UMP  (cytosol)
   Genes: WP_013659342.1 or WP_013659769.1

Fatty acid elongation
1. B-ketoacyl synthetase (palmitate, n-C16:0) (KAS8), EC 2.3.1.85
   Acetyl-CoA + 20 H+ + 7 Malonyl-CoA + 14 NADPH → 7 CO2 + 8 CoA + 6 H2O + Hexadecanoate (n-C16:0) + 14 NADP+  (cytosol)
   Genes: WP_013659237.1 and WP_013659395.1

Channel-type facilitator
1. Potassium transport out via proton antiport (Kt3r)
   Potassium [cytosol] + H+ [extracellular space] → H+ [cytosol] + Potassium [extracellular space]
   Genes: WP_013659748.1 or WP_013659749.1 or WP_013659751.1 or WP_013659752.1 or WP_013659753.1
2. Nitrite transport, extracellular (NARK)
   Nitrite [cytosol] → Nitrite [extracellular space]
   Genes: WP_013659616.1

Starch and sucrose metabolism
1. Alpha glucosidase (MALT), EC 3.2.1.20
   H2O + Maltose → 2 D-Glucose  (cytosol)
   Genes: WP_013663146.1

Fructose and mannose metabolism
1. Mannose 1 phosphate guanylyltransferase (MAN1PT), EC 2.7.7.13
   GTP + H+ + D-Mannose 1-phosphate → GDP-D-mannose + Diphosphate  (cytosol)
   Genes: WP_013662462.1

Polyprenyl Metabolism
1. 2C-methyl-D-erythritol 2,4 cyclodiphosphate dehydratase (MECDPDH)
   2-C-methyl-D-erythritol 2,4-cyclodiphosphate + H+ → 1-hydroxy-2-methyl-2-(E)-butenyl 4-diphosphate + H2O  (cytosol)
   Genes: WP_013660403.1

Amino acids and related molecules
1. L methionine S oxide reductase  trdrd (METSR_S1), EC 1.8.4.13, 1.8.4.14
   Reduced thioredoxin + L Methionine S oxide → H2O + L-Methionine + Oxidized thioredoxin  (cytosol)
   Genes: WP_013660886.1
2. L methionine S oxide reductase  H2O2 (METSR_S2)
   Hydrogen peroxide + L-Methionine → H2O + L Methionine S oxide  (cytosol)
   Genes: WP_013660886.1

Inositol phosphate metabolism
1. Myo Inositol 1 phosphate synthase (MI1PS), EC 5.5.1.4
   D-Glucose 6-phosphate → 1D-myo-Inositol 1-phosphate  (cytosol)

Propanoate metabolism
1. (S)-Methylmalonate semialdehyde:NAD+ oxidoreductase (CoA-propanoylating) (MMTSAO), EC 1.2.1.27
   CoA + NAD+ + (S)-Methylmalonate semialdehyde → CO2 + NADH + Propanoyl-CoA  (cytosol)
   Genes: WP_013661497.1
2. Propionyl-CoA carboxylase (PPCOAC), EC 6.4.1.3
   ATP + Bicarbonate + Propanoyl-CoA → ADP + H+ + (S)-Methylmalonyl-CoA + Phosphate  (cytosol)

Wood Ljungadhl Pathway
1. 5,10-methylenetetrahydrofolate reductase (Ferredoxin) Electron bifurcating (MTHFR5)
   H+ + 5,10-Methylenetetrahydrofolate + 2 NADH + Ferredoxin (oxidized form 4:2) ⇌ 5-Methyltetrahydrofolate + 2 NAD+ + Ferredoxin (reduced form 4:2)  (cytosol)

Other
1. Ammomnium proton dissociation (NH3c)
   H+ + Ammonia ⇌ Ammonium  (cytosol)
   Genes: none (spontaneous)

Biomass and maintenance functions
1. Nucleoside-triphosphatase (ATP) (NTP1), EC 3.6.4.9
   ATP + H2O → ADP + H+ + Phosphate  (cytosol)
   Genes: WP_013659767.1 or WP_013660152.1 or WP_013661691.1
2. ATP maintenance requirement (ATPM), EC 3.6.1.15, 3.6.1.3, 3.6.1.5
   ATP + H2O → ADP + H+ + Phosphate  (cytosol)
   Genes: none (spontaneous)

Nitrite metabolism
1. NTRARz
   Nitrate + Reduced thioredoxin → H2O + Nitrite + Oxidized thioredoxin  (cytosol)
   Genes: WP_013662114.1

Amino Acid Metabolism
1. Ornithine transacetylase (ORNTAC), EC 2.3.1.35
   N2-Acetyl-L-ornithine + L-Glutamate ⇌ N-Acetyl-L-glutamate + Ornithine  (cytosol)
   Genes: WP_013660120.1 or WP_013661650.1

Gluconeogenesis
1. Pyruvate dehydrogenase (lipoamide) (PDHa), EC 1.2.4.1
   H+ + Pyruvate + Lipoamide → CO2 + S-Acetyldihydrolipoamide  (cytosol)
   Genes: WP_013661194.1
2. Pyruvate dehydrogenase (dihydrolipoamide) reversible (PDHbr), EC 2.3.1.12
   CoA + S-Acetyldihydrolipoamide ⇌ Acetyl-CoA + Dihydrolipoamide  (cytosol)
   Genes: WP_013661195.1

Respiration
1. Polyphosphate kinase (PPK2r)
   ATP + Diphosphate → ADP + Inorganic triphosphate  (cytosol)
   Genes: WP_013662582.1 or WP_013662943.1
2. Polyphosphate kinase (PPKr)
   ATP + Phosphate → ADP + Diphosphate  (cytosol)
   Genes: WP_013662943.1

Vitamin B6 metabolism
1. Pyridoxine oxidase (PYDXNO), EC 1.4.3.5
   O2 + Pyridoxine → Hydrogen peroxide + Pyridoxal  (cytosol)
   Genes: WP_013662220.1

Pyridoxine Metabolism
1. Pyridoxal oxidase (PYDXO), EC 1.4.3.5
   2 Hydrogen peroxide + Pyridoxamine → 2 H2O + Ammonium + 0.5 O2 + Pyridoxal  (cytosol)
   Genes: WP_013662220.1

Alanine, aspartate and glutamate metabolism
1. Serine-pyruvate aminotransferase (SPTc), EC 2.6.1.51
   Pyruvate + L-Serine ⇌ L-Alanine + Hydroxypyruvate  (cytosol)
   Genes: WP_013661616.1

Oxidoreduction of electron transfer metabolites
1. Succinyl-coA reductase (NADPH) (SSCOARy), EC 1.2.1.76
   H+ + NADPH + Succinyl-CoA ⇌ CoA + NADP+ + Succinic semialdehyde  (cytosol)
   Genes: WP_013659260.1

SUCC transport
1. Succinate transport via ABC system (SUCCabc)
   ATP [cytosol] + H2O [cytosol] + Succinate [extracellular space] → ADP [cytosol] + H+ [cytosol] + Phosphate [cytosol] + Succinate [cytosol]
   Genes: WP_013660762.1

Lipopolysaccharide biosynthesis
1. DTDP-4-dehydrorhamnose reductase (TDPDRRr), EC 1.1.1.133
   DTDP-L-rhamnose + NADP+ ⇌ DTDP-4-dehydro-6-deoxy-L-mannose + H+ + NADPH  (cytosol)
   Genes: WP_013662420.1

Cofactor and Prosthetic Group Metabolism
1. Hydrogen peroxide reductase (thioredoxin) (THIORDXi), EC 1.11.1.16
   Hydrogen peroxide + Reduced thioredoxin → 2 H2O + Oxidized thioredoxin  (cytosol)
   Genes: WP_013661135.1 and WP_013662070.1

Tryptophan metabolism
1. Tryptophan transaminase (TRPTA), EC 2.6.1.27
   2-Oxoglutarate + L-Tryptophan ⇌ L-Glutamate + Indolepyruvate  (cytosol)
   Genes: WP_013659986.1 or WP_013660627.1 or WP_013662257.1

UREA CYCLE
1. Urease (UREA), EC 3.5.1.5
   2 H+ + H2O + Urea → CO2 + 2 Ammonium  (cytosol)
   Genes: (WP_013659333.1 and WP_013659334.1 and WP_013659335.1) or (WP_013659332.1 and WP_013659333.1 and WP_013659334.1 and WP_013659335.1 and WP_013659337.1 and WP_013659338.1 and WP_041648092.1)